Chlorophyll degradation in Panicum miliaceum

Class: Porphyrin-containing compound metabolism. Proteins placed by automatic annotation (unreviewed entries).

Member: chlorophyllase (EC 3.1.1.14). Genes: C2845_PM03G27980 (A0A3L6TE23)
  a chlorophyll + H2O = a chlorophyllide + phytol + H(+) [RHEA:19605]
Other members. Genes: C2845_PM04G10350 (A0A3L6QSZ1), C2845_PM04G10360 (A0A3L6QWM8), C2845_PM13G25920 (A0A3L6RMR8), C2845_PM02G13320 (A0A3L6SBK8), C2845_PM01G42270 (A0A3L6THM4)
